Pyruvate metabolism in Methanosarcina acetivorans C2A
Subsystem of KBase model GCF_000007345.1, a genome-scale metabolic model of Methanosarcina acetivorans C2A. It holds 5 reactions and 5 genes.
The model file names no subsystems; reactions are grouped by the subsystem or pathway that their identifiers have in BiGG, VMH, KEGG or MetaCyc, so a group may be only a fragment of its pathway.

1. phosphate:oxaloacetate carboxy-lyase (adding phosphate;phosphoenolpyruvate-forming) (rxn00251_c0), EC 4.1.1.31
   Phosphate + Oxaloacetate + H+ <-> H2O + CO2 + Phosphoenolpyruvate  (cytosol)
   Genes: ppcA [MA_RS14060]

2. ATP:pyruvate,phosphate phosphotransferase (rxn00151_c0), EC 2.7.9.1
   ATP + Phosphate + Pyruvate <-> PPi + AMP + Phosphoenolpyruvate + 2 H+  (cytosol)
   Genes: ppdK [MA_RS03195]

3. (S)-malate:NAD+ oxidoreductase (decarboxylating) (rxn00159_c0), EC 1.1.1.38, 1.1.1.39
   NAD + L-Malate -> NADH + CO2 + Pyruvate  (cytosol)
   Genes: MA_RS05230

4. ATP:pyruvate,water phosphotransferase (rxn00147_c0), EC 2.7.9.2
   H2O + ATP + Pyruvate -> Phosphate + AMP + Phosphoenolpyruvate + 3 H+  (cytosol)
   Genes: ppsA [MA_RS13905] and ppsA [MA_RS17795]

5. (S)-Malate:NADP+ oxidoreductase(oxaloacetate-decarboxylating) (rxn00161_c0), EC 1.1.1.40
   NADP + L-Malate -> NADPH + CO2 + Pyruvate  (cytosol)
   Genes: MA_RS09010

Genes: ppsA, ppcA, ppdK, MA_RS05230, MA_RS09010